Carbohydrate-active enzymes of one genome, by CAZy family (locus or protein name [GenBank protein]).
Glycoside Hydrolases (GH) in 867 proteins; GlycosylTransferases (GT) in 1321 proteins; Polysaccharide Lyases (PL) in 26 proteins; Carbohydrate Esterases (CE) in 98 proteins; Auxiliary Activitys (AA) in 123 proteins; Carbohydrate-Binding Modules (CBM) in 256 proteins

GT2
  LPMENU1EN2_LOCUS35331 [CAN8572782.1]
  LPMENU1EN2_LOCUS5431 [CAN8508485.1]
  LPMENU1EN2_LOCUS6083 [CAN8509137.1]
  LPMENU1EN1_LOCUS31449 [CAN8568268.1]
  LPMENU1EN2_LOCUS42720 [CAN8587053.1]
  LPMENU1EN1_LOCUS7480 [CAN8520594.1]
  LPMENU1EN1_LOCUS13155 [CAN8534159.1]
  LPMENU1EN1_LOCUS37979 [CAN8581458.1]
  LPMENU1EN1_LOCUS6265 [CAN8519379.1]
  LPMENU1EN1_LOCUS9740 [CAN8522854.1]
  LPMENU1EN2_LOCUS36424 [CAN8573875.1]
  LPMENU1EN2_LOCUS22289 [CAN8544478.1]
  LPMENU1EN2_LOCUS9774 [CAN8516342.1]
  LPMENU1EN2_LOCUS42719 [CAN8587052.1]
  LPMENU1EN1_LOCUS32598 [CAN8569417.1]
  LPMENU1EN2_LOCUS30855 [CAN8561532.1]
  LPMENU1EN1_LOCUS26090 [CAN8555402.1]
  LPMENU1EN1_LOCUS39452 [CAN8583061.1]
  LPMENU1EN1_LOCUS53908 [CAN8610788.1]
  LPMENU1EN1_LOCUS35947 [CAN8577416.1]
  LPMENU1EN1_LOCUS37404 [CAN8580330.1]
  LPMENU1EN2_LOCUS50433 [CAN8602553.1]
  LPMENU1EN2_LOCUS33067 [CAN8565956.1]
  LPMENU1EN2_LOCUS25576 [CAN8550114.1]
  LPMENU1EN1_LOCUS49839 (fragment) [CAN8603934.1]
  LPMENU1EN2_LOCUS37330 [CAN8575081.1]
  LPMENU1EN2_LOCUS9609 [CAN8516012.1]
  LPMENU1EN1_LOCUS62331 [CAN8627373.1]
  LPMENU1EN1_LOCUS10070 [CAN8523184.1]
  LPMENU1EN2_LOCUS57158 [CAN8617287.1]
  LPMENU1EN2_LOCUS58928 [CAN8620286.1]
  LPMENU1EN2_LOCUS60866 [CAN8623928.1]
  LPMENU1EN1_LOCUS9334 [CAN8522448.1]
  LPMENU1EN2_LOCUS54046 [CAN8611063.1]
  LPMENU1EN1_LOCUS31937 [CAN8568756.1]
  LPMENU1EN2_LOCUS9062 [CAN8514918.1]
  LPMENU1EN1_LOCUS63004 [CAN8628046.1]
  LPMENU1EN2_LOCUS15906 [CAN8529906.1]
  LPMENU1EN2_LOCUS20471 [CAN8542660.1]
  LPMENU1EN1_LOCUS33673 [CAN8570492.1]
  LPMENU1EN1_LOCUS40719 [CAN8584328.1]
  LPMENU1EN2_LOCUS31960 [CAN8563742.1]
  LPMENU1EN2_LOCUS59934 [CAN8622064.1]
  LPMENU1EN2_LOCUS49789 (fragment) [CAN8601265.1]
  LPMENU1EN1_LOCUS45184 [CAN8594663.1]
  LPMENU1EN1_LOCUS61035 [CAN8625817.1]
  LPMENU1EN2_LOCUS16130 [CAN8530354.1]
  LPMENU1EN1_LOCUS13383 [CAN8534615.1]
  LPMENU1EN1_LOCUS10927 [CAN8529703.1]
  LPMENU1EN1_LOCUS22798 [CAN8552110.1]
  LPMENU1EN2_LOCUS31312 [CAN8562446.1]
  LPMENU1EN1_LOCUS5614 [CAN8518728.1]
  LPMENU1EN2_LOCUS25816 [CAN8550594.1]
  LPMENU1EN1_LOCUS45183 [CAN8594662.1]
  LPMENU1EN2_LOCUS7296 [CAN8511386.1]
  LPMENU1EN2_LOCUS18309 [CAN8534712.1]
  LPMENU1EN1_LOCUS32956 [CAN8569775.1]
  LPMENU1EN1_LOCUS55073 [CAN8613118.1]
  LPMENU1EN1_LOCUS61995 [CAN8627037.1]
  LPMENU1EN1_LOCUS9892 [CAN8523006.1]
  LPMENU1EN2_LOCUS61197 [CAN8624590.1]
  LPMENU1EN2_LOCUS47503 [CAN8597761.1]
  LPMENU1EN2_LOCUS36768 [CAN8574219.1]
  LPMENU1EN2_LOCUS9442 [CAN8515678.1]
  LPMENU1EN1_LOCUS55375 [CAN8613722.1]
  LPMENU1EN1_LOCUS57221 [CAN8617414.1]
  LPMENU1EN1_LOCUS52161 [CAN8607338.1]
  LPMENU1EN2_LOCUS32321 [CAN8564464.1]
  LPMENU1EN2_LOCUS56217 [CAN8615405.1]
  LPMENU1EN1_LOCUS59995 [CAN8623737.1]
  LPMENU1EN1_LOCUS20935 [CAN8548851.1]
  LPMENU1EN2_LOCUS38767 [CAN8577955.1]
  LPMENU1EN1_LOCUS49183 [CAN8602622.1]
  LPMENU1EN2_LOCUS54366 [CAN8611703.1]
  LPMENU1EN2_LOCUS61872 [CAN8625940.1]
  LPMENU1EN1_LOCUS9931 [CAN8523045.1]
  LPMENU1EN2_LOCUS40028 [CAN8580477.1]
  LPMENU1EN1_LOCUS37053 [CAN8579628.1]
  LPMENU1EN1_LOCUS26334 [CAN8555646.1]
  LPMENU1EN2_LOCUS49785 (fragment) [CAN8601257.1]
  LPMENU1EN1_LOCUS58235 [CAN8618508.1]
  LPMENU1EN1_LOCUS58242 [CAN8618515.1]
  LPMENU1EN2_LOCUS57163 [CAN8617297.1]
  LPMENU1EN2_LOCUS9643 [CAN8516080.1]
  LPMENU1EN1_LOCUS30317 (fragment) [CAN8566755.1]
GT4
  LPMENU1EN2_LOCUS31148 [CAN8562118.1]
  LPMENU1EN1_LOCUS31766 [CAN8568585.1]
  LPMENU1EN1_LOCUS58722 [CAN8621191.1]
  LPMENU1EN1_LOCUS1794 [CAN8512737.1]
  LPMENU1EN1_LOCUS2375 [CAN8513899.1]
  LPMENU1EN1_LOCUS21845 [CAN8550671.1]
  LPMENU1EN2_LOCUS4640 (fragment) [CAN8507694.1]
  LPMENU1EN2_LOCUS1691 [CAN8504745.1]
  LPMENU1EN1_LOCUS2329 (fragment) [CAN8513807.1]
  LPMENU1EN1_LOCUS45303 [CAN8594782.1]
  LPMENU1EN2_LOCUS3335 [CAN8506389.1]
  LPMENU1EN1_LOCUS41388 (fragment) [CAN8587619.1]
  LPMENU1EN2_LOCUS57665 [CAN8619023.1]
  LPMENU1EN2_LOCUS32373 [CAN8564568.1]
  LPMENU1EN1_LOCUS27438 [CAN8560997.1]
  LPMENU1EN2_LOCUS17882 [CAN8533858.1]
  LPMENU1EN1_LOCUS4005 [CAN8517119.1]
  LPMENU1EN2_LOCUS42608 [CAN8586941.1]
  LPMENU1EN1_LOCUS16705 [CAN8538449.1]
  LPMENU1EN2_LOCUS2224 (fragment) [CAN8505278.1]
  LPMENU1EN2_LOCUS26880 [CAN8556744.1]
  LPMENU1EN1_LOCUS29982 [CAN8566085.1]
  LPMENU1EN1_LOCUS22692 [CAN8552004.1]
  LPMENU1EN1_LOCUS57405 [CAN8617678.1]
  LPMENU1EN2_LOCUS57474 (fragment) [CAN8618832.1]
  LPMENU1EN2_LOCUS3881 [CAN8506935.1]
  LPMENU1EN2_LOCUS34869 [CAN8572320.1]
  LPMENU1EN2_LOCUS12620 [CAN8526051.1]
  LPMENU1EN2_LOCUS2263 [CAN8505317.1]
  LPMENU1EN2_LOCUS10428 [CAN8523859.1]
  LPMENU1EN2_LOCUS29441 [CAN8559305.1]
  LPMENU1EN2_LOCUS53155 [CAN8609328.1]
  LPMENU1EN2_LOCUS46479 (fragment) [CAN8594058.1]
  LPMENU1EN1_LOCUS58465 [CAN8620677.1]
  LPMENU1EN2_LOCUS56378 [CAN8615727.1]
  LPMENU1EN1_LOCUS293 [CAN8509735.1]
  LPMENU1EN2_LOCUS30029 [CAN8559893.1]
  LPMENU1EN1_LOCUS3441 [CAN8516031.1]
  LPMENU1EN1_LOCUS11374 [CAN8530597.1]
  LPMENU1EN1_LOCUS33006 [CAN8569825.1]
  LPMENU1EN1_LOCUS58543 (fragment) [CAN8620833.1]
  LPMENU1EN1_LOCUS42845 [CAN8590533.1]
  LPMENU1EN2_LOCUS208 [CAN8503262.1]
  LPMENU1EN1_LOCUS54175 [CAN8611322.1]
  LPMENU1EN2_LOCUS57475 (fragment) [CAN8618833.1]
  LPMENU1EN2_LOCUS2343 [CAN8505397.1]
  LPMENU1EN2_LOCUS26194 (fragment) [CAN8551365.1]
  LPMENU1EN1_LOCUS2458 [CAN8514065.1]
  LPMENU1EN1_LOCUS50528 (fragment) [CAN8605312.1]
  LPMENU1EN1_LOCUS26735 (fragment) [CAN8556047.1]
  LPMENU1EN2_LOCUS22179 [CAN8544368.1]
  LPMENU1EN1_LOCUS35498 [CAN8576518.1]
  LPMENU1EN2_LOCUS57393 [CAN8618751.1]
  LPMENU1EN1_LOCUS25877 (fragment) [CAN8555189.1]
  LPMENU1EN1_LOCUS21054 (fragment) [CAN8549089.1]
  LPMENU1EN1_LOCUS30581 [CAN8567283.1]
  LPMENU1EN2_LOCUS25358 (fragment) [CAN8549678.1]
  LPMENU1EN2_LOCUS45030 [CAN8591160.1]
  LPMENU1EN1_LOCUS58544 (fragment) [CAN8620835.1]
  LPMENU1EN2_LOCUS42634 (fragment) [CAN8586967.1]
  LPMENU1EN1_LOCUS18914 [CAN8540658.1]
  LPMENU1EN2_LOCUS20589 (fragment) [CAN8542778.1]
  LPMENU1EN2_LOCUS21368 [CAN8543557.1]
GT5
  LPMENU1EN2_LOCUS61134 [CAN8624464.1]
  LPMENU1EN2_LOCUS26461 [CAN8556325.1]
  LPMENU1EN1_LOCUS27009 [CAN8560139.1]
  LPMENU1EN1_LOCUS26089 [CAN8555401.1]
  LPMENU1EN1_LOCUS37724 [CAN8580948.1]
  LPMENU1EN2_LOCUS47749 [CAN8598007.1]
  LPMENU1EN1_LOCUS55301 [CAN8613574.1]
  LPMENU1EN2_LOCUS37094 [CAN8574609.1]
  LPMENU1EN1_LOCUS51903 [CAN8607080.1]
  LPMENU1EN2_LOCUS27341 [CAN8557205.1]
  LPMENU1EN2_LOCUS25575 [CAN8550112.1]
  LPMENU1EN1_LOCUS62267 [CAN8627309.1]
  LPMENU1EN2_LOCUS54295 [CAN8611561.1]
  LPMENU1EN1_LOCUS27909 [CAN8561939.1]
GT8
  LPMENU1EN2_LOCUS1274 [CAN8504328.1]
  LPMENU1EN1_LOCUS14507 (fragment) [CAN8536251.1]
  LPMENU1EN2_LOCUS8115 [CAN8513024.1]
  LPMENU1EN1_LOCUS43849 [CAN8592541.1]
  LPMENU1EN1_LOCUS3321 [CAN8515791.1]
  LPMENU1EN1_LOCUS58557 (fragment) [CAN8620861.1]
  LPMENU1EN1_LOCUS2980 [CAN8515109.1]
  LPMENU1EN2_LOCUS21850 [CAN8544039.1]
  LPMENU1EN1_LOCUS8330 [CAN8521444.1]
  LPMENU1EN1_LOCUS61796 (fragment) [CAN8626838.1]
  LPMENU1EN2_LOCUS23297 [CAN8545556.1]
  LPMENU1EN2_LOCUS57489 (fragment) [CAN8618847.1]
  LPMENU1EN1_LOCUS51437 [CAN8606614.1]
  LPMENU1EN2_LOCUS45614 [CAN8592328.1]
  LPMENU1EN1_LOCUS50605 [CAN8605466.1]
  LPMENU1EN2_LOCUS25654 [CAN8550270.1]
  LPMENU1EN2_LOCUS3969 [CAN8507023.1]
  LPMENU1EN1_LOCUS3167 [CAN8515483.1]
  LPMENU1EN1_LOCUS40938 [CAN8584547.1]
  LPMENU1EN2_LOCUS49406 (fragment) [CAN8600499.1]
  LPMENU1EN1_LOCUS3676 [CAN8516501.1]
  LPMENU1EN1_LOCUS13616 [CAN8535081.1]
  LPMENU1EN2_LOCUS31201 [CAN8562224.1]
  LPMENU1EN1_LOCUS23835 [CAN8553147.1]
  LPMENU1EN2_LOCUS25545 (fragment) [CAN8550052.1]
  LPMENU1EN2_LOCUS22367 [CAN8544556.1]
  LPMENU1EN2_LOCUS40221 (fragment) [CAN8580863.1]
  LPMENU1EN1_LOCUS56431 [CAN8615834.1]
  LPMENU1EN1_LOCUS11875 [CAN8531599.1]
  LPMENU1EN2_LOCUS60679 [CAN8623554.1]
  LPMENU1EN1_LOCUS58508 [CAN8620763.1]
  LPMENU1EN2_LOCUS1632 [CAN8504686.1]
  LPMENU1EN2_LOCUS2861 [CAN8505915.1]
  LPMENU1EN1_LOCUS40939 (fragment) [CAN8584548.1]
  LPMENU1EN1_LOCUS22360 [CAN8551672.1]
  LPMENU1EN1_LOCUS6300 [CAN8519414.1]
  LPMENU1EN1_LOCUS26173 [CAN8555485.1]
  LPMENU1EN2_LOCUS25795 (fragment) [CAN8550552.1]
  LPMENU1EN1_LOCUS43627 [CAN8592097.1]
  LPMENU1EN2_LOCUS3211 [CAN8506265.1]
  LPMENU1EN2_LOCUS44054 [CAN8589208.1]
  LPMENU1EN2_LOCUS55425 [CAN8613821.1]
  LPMENU1EN1_LOCUS4088 [CAN8517202.1]
  LPMENU1EN1_LOCUS56997 [CAN8616966.1]
  LPMENU1EN2_LOCUS48207 [CAN8598465.1]
  LPMENU1EN2_LOCUS55509 [CAN8613989.1]
  LPMENU1EN2_LOCUS14798 (fragment) [CAN8528229.1]
  LPMENU1EN1_LOCUS22865 [CAN8552177.1]
  LPMENU1EN2_LOCUS34970 [CAN8572421.1]
  LPMENU1EN1_LOCUS56512 [CAN8615996.1]
  LPMENU1EN1_LOCUS1729 [CAN8512607.1]
  LPMENU1EN2_LOCUS15676 [CAN8529446.1]
  LPMENU1EN2_LOCUS38462 [CAN8577345.1]
  LPMENU1EN2_LOCUS31841 [CAN8563504.1]
  LPMENU1EN1_LOCUS27033 [CAN8560187.1]
  LPMENU1EN2_LOCUS44280 [CAN8589660.1]
  LPMENU1EN1_LOCUS8236 [CAN8521350.1]
  LPMENU1EN2_LOCUS55989 [CAN8614949.1]
  LPMENU1EN2_LOCUS49023 [CAN8599733.1]
  LPMENU1EN1_LOCUS61805 [CAN8626847.1]
  LPMENU1EN2_LOCUS6122 [CAN8509176.1]
  LPMENU1EN2_LOCUS6725 [CAN8510244.1]
  LPMENU1EN1_LOCUS26059 (fragment) [CAN8555371.1]
  LPMENU1EN2_LOCUS25796 (fragment) [CAN8550554.1]
  LPMENU1EN1_LOCUS25063 (fragment) [CAN8554375.1]
  LPMENU1EN1_LOCUS39142 [CAN8582751.1]
  LPMENU1EN1_LOCUS42244 [CAN8589331.1]
  LPMENU1EN1_LOCUS31817 [CAN8568636.1]
  LPMENU1EN2_LOCUS3568 [CAN8506622.1]
  LPMENU1EN1_LOCUS35586 [CAN8576694.1]
  LPMENU1EN2_LOCUS45264 (fragment) [CAN8591628.1]
  LPMENU1EN2_LOCUS26483 [CAN8556347.1]
  LPMENU1EN1_LOCUS42620 (fragment) [CAN8590083.1]
  LPMENU1EN2_LOCUS17415 [CAN8532924.1]
  LPMENU1EN2_LOCUS40220 [CAN8580861.1]
  LPMENU1EN1_LOCUS26320 (fragment) [CAN8555632.1]
  LPMENU1EN1_LOCUS6903 [CAN8520017.1]
  LPMENU1EN1_LOCUS32485 [CAN8569304.1]
  LPMENU1EN1_LOCUS26319 (fragment) [CAN8555631.1]
  LPMENU1EN1_LOCUS43291 [CAN8591425.1]
  LPMENU1EN2_LOCUS57442 [CAN8618800.1]
  LPMENU1EN2_LOCUS30252 (fragment) [CAN8560326.1]
  LPMENU1EN2_LOCUS44595 [CAN8590290.1]
  LPMENU1EN2_LOCUS3050 [CAN8506104.1]
  LPMENU1EN1_LOCUS1390 [CAN8511929.1]
GT10
  LPMENU1EN1_LOCUS40295 [CAN8583904.1]
  LPMENU1EN2_LOCUS61477 [CAN8625150.1]
  LPMENU1EN1_LOCUS62587 [CAN8627629.1]
  LPMENU1EN2_LOCUS39605 [CAN8579631.1]
GT13
  LPMENU1EN2_LOCUS26210 (fragment) [CAN8551397.1]
  LPMENU1EN1_LOCUS30610 [CAN8567341.1]
  LPMENU1EN2_LOCUS30057 [CAN8559936.1]
  LPMENU1EN1_LOCUS26750 (fragment) [CAN8556062.1]
GT14
  LPMENU1EN2_LOCUS10743 [CAN8524174.1]
  LPMENU1EN2_LOCUS797 [CAN8503851.1]
  LPMENU1EN2_LOCUS59173 [CAN8620542.1]
  LPMENU1EN1_LOCUS46023 [CAN8595502.1]
  LPMENU1EN1_LOCUS30205 [CAN8566531.1]
  LPMENU1EN2_LOCUS37086 [CAN8574593.1]
  LPMENU1EN1_LOCUS887 [CAN8510923.1]
  LPMENU1EN1_LOCUS52783 (fragment) [CAN8607960.1]
  LPMENU1EN1_LOCUS5511 (fragment) [CAN8518625.1]
  LPMENU1EN2_LOCUS11844 [CAN8525275.1]
  LPMENU1EN2_LOCUS33983 [CAN8571434.1]
  LPMENU1EN1_LOCUS17510 [CAN8539254.1]
  LPMENU1EN2_LOCUS41891 [CAN8586224.1]
  LPMENU1EN2_LOCUS5330 (fragment) [CAN8508384.1]
  LPMENU1EN2_LOCUS2454 [CAN8505508.1]
  LPMENU1EN1_LOCUS13067 [CAN8533983.1]
  LPMENU1EN2_LOCUS8147 [CAN8513088.1]
  LPMENU1EN1_LOCUS8362 [CAN8521476.1]
  LPMENU1EN1_LOCUS60253 [CAN8624253.1]
  LPMENU1EN2_LOCUS29654 [CAN8559518.1]
  LPMENU1EN1_LOCUS48445 [CAN8601146.1]
  LPMENU1EN2_LOCUS51108 [CAN8603903.1]
  LPMENU1EN1_LOCUS18621 [CAN8540365.1]
  LPMENU1EN1_LOCUS2578 [CAN8514305.1]
  LPMENU1EN2_LOCUS16216 [CAN8530526.1]
  LPMENU1EN1_LOCUS34622 [CAN8574766.1]
  LPMENU1EN2_LOCUS46918 (fragment) [CAN8597176.1]
  LPMENU1EN1_LOCUS37716 [CAN8580932.1]
GT16
  LPMENU1EN1_LOCUS25305 [CAN8554617.1]
  LPMENU1EN2_LOCUS24772 [CAN8548506.1]
GT17
  LPMENU1EN1_LOCUS23331 [CAN8552643.1]
  LPMENU1EN2_LOCUS22827 [CAN8545016.1]
  LPMENU1EN2_LOCUS43398 [CAN8587896.1]
  LPMENU1EN1_LOCUS35072 [CAN8575666.1]
  LPMENU1EN1_LOCUS44536 [CAN8593915.1]
  LPMENU1EN2_LOCUS34460 [CAN8571911.1]
GT19
  LPMENU1EN1_LOCUS13357 [CAN8534563.1]
  LPMENU1EN2_LOCUS15930 [CAN8529954.1]
GT20
  LPMENU1EN1_LOCUS29204 [CAN8564529.1]
  LPMENU1EN1_LOCUS5366 [CAN8518480.1]
  LPMENU1EN1_LOCUS52061 [CAN8607238.1]
  LPMENU1EN2_LOCUS28674 [CAN8558538.1]
  LPMENU1EN1_LOCUS38001 (fragment) [CAN8581502.1]
  LPMENU1EN2_LOCUS39622 [CAN8579665.1]
  LPMENU1EN1_LOCUS13396 [CAN8534641.1]
  LPMENU1EN2_LOCUS47601 [CAN8597859.1]
  LPMENU1EN1_LOCUS62908 [CAN8627950.1]
  LPMENU1EN2_LOCUS28675 [CAN8558539.1]
  LPMENU1EN1_LOCUS5669 [CAN8518783.1]
  LPMENU1EN1_LOCUS39413 [CAN8583022.1]
  LPMENU1EN2_LOCUS61776 [CAN8625748.1]
  LPMENU1EN2_LOCUS38729 [CAN8577879.1]
  LPMENU1EN1_LOCUS7309 (fragment) [CAN8520423.1]
  LPMENU1EN1_LOCUS25417 [CAN8554729.1]
  LPMENU1EN1_LOCUS63115 [CAN8628157.1]
  LPMENU1EN2_LOCUS61980 [CAN8626156.1]
  LPMENU1EN1_LOCUS5274 [CAN8518388.1]
  LPMENU1EN1_LOCUS29202 [CAN8564525.1]
  LPMENU1EN2_LOCUS37353 (fragment) [CAN8575127.1]
  LPMENU1EN2_LOCUS5192 [CAN8508246.1]
  LPMENU1EN2_LOCUS47579 [CAN8597837.1]
  LPMENU1EN2_LOCUS15894 [CAN8529882.1]
  LPMENU1EN2_LOCUS1773 [CAN8504827.1]
  LPMENU1EN2_LOCUS24878 [CAN8548718.1]
  LPMENU1EN2_LOCUS5097 [CAN8508151.1]
  LPMENU1EN1_LOCUS1877 [CAN8512903.1]
  LPMENU1EN2_LOCUS5488 [CAN8508542.1]
  LPMENU1EN1_LOCUS52081 [CAN8607258.1]
  LPMENU1EN1_LOCUS40315 [CAN8583924.1]
GT21
  LPMENU1EN2_LOCUS17710 [CAN8533514.1]
  LPMENU1EN1_LOCUS11566 (fragment) [CAN8530981.1]
  LPMENU1EN1_LOCUS11563 [CAN8530975.1]
  LPMENU1EN2_LOCUS17708 (fragment) [CAN8533510.1]
GT22
  LPMENU1EN1_LOCUS60735 [CAN8625217.1]
  LPMENU1EN2_LOCUS59644 [CAN8621484.1]
  LPMENU1EN1_LOCUS43447 [CAN8591737.1]
  LPMENU1EN2_LOCUS44452 [CAN8590004.1]
  LPMENU1EN1_LOCUS17401 [CAN8539145.1]
  LPMENU1EN2_LOCUS11948 [CAN8525379.1]
GT24
  LPMENU1EN2_LOCUS37386 [CAN8575193.1]
  LPMENU1EN1_LOCUS38035 [CAN8581570.1]
GT28
  LPMENU1EN1_LOCUS45629 (fragment) [CAN8595108.1]
  LPMENU1EN2_LOCUS16419 (fragment) [CAN8530932.1]
  LPMENU1EN1_LOCUS17038 (fragment) [CAN8538782.1]
  LPMENU1EN1_LOCUS48025 [CAN8600306.1]
  LPMENU1EN1_LOCUS25262 [CAN8554574.1]
  LPMENU1EN1_LOCUS5171 (fragment) [CAN8518285.1]
  LPMENU1EN2_LOCUS42281 (fragment) [CAN8586614.1]
  LPMENU1EN2_LOCUS29062 (fragment) [CAN8558926.1]
  LPMENU1EN2_LOCUS5456 [CAN8508510.1]
  LPMENU1EN2_LOCUS51506 [CAN8604699.1]
  LPMENU1EN2_LOCUS13611 [CAN8527042.1]
  LPMENU1EN1_LOCUS18085 [CAN8539829.1]
  LPMENU1EN2_LOCUS11272 [CAN8524703.1]
  LPMENU1EN1_LOCUS31734 [CAN8568553.1]
  LPMENU1EN2_LOCUS5014 (fragment) [CAN8508068.1]
  LPMENU1EN1_LOCUS15697 [CAN8537441.1]
  LPMENU1EN1_LOCUS5638 [CAN8518752.1]
  LPMENU1EN2_LOCUS31118 [CAN8562058.1]
  LPMENU1EN1_LOCUS29600 (fragment) [CAN8565321.1]
  LPMENU1EN2_LOCUS24729 [CAN8548420.1]
GT29
  LPMENU1EN2_LOCUS17112 [CAN8532318.1]
  LPMENU1EN2_LOCUS43877 [CAN8588854.1]
  LPMENU1EN1_LOCUS12194 [CAN8532237.1]
  LPMENU1EN1_LOCUS32331 [CAN8569150.1]
  LPMENU1EN2_LOCUS39802 [CAN8580025.1]
  LPMENU1EN1_LOCUS44034 [CAN8592911.1]
  LPMENU1EN1_LOCUS19650 [CAN8546281.1]
  LPMENU1EN1_LOCUS40492 [CAN8584101.1]
  LPMENU1EN2_LOCUS19211 [CAN8541400.1]
  LPMENU1EN2_LOCUS31688 [CAN8563198.1]
GT30
  LPMENU1EN2_LOCUS17085 [CAN8532264.1]
  LPMENU1EN1_LOCUS12217 [CAN8532283.1]
GT31
  LPMENU1EN1_LOCUS34049 [CAN8570868.1]
  LPMENU1EN1_LOCUS38636 [CAN8582245.1]
  LPMENU1EN1_LOCUS22990 [CAN8552302.1]
  LPMENU1EN1_LOCUS50600 [CAN8605456.1]
  LPMENU1EN1_LOCUS38843 [CAN8582452.1]
  LPMENU1EN2_LOCUS20724 [CAN8542913.1]
  LPMENU1EN1_LOCUS2480 [CAN8514109.1]
  LPMENU1EN2_LOCUS5505 [CAN8508559.1]
  LPMENU1EN2_LOCUS27129 [CAN8556993.1]
  LPMENU1EN2_LOCUS13178 [CAN8526609.1]
  LPMENU1EN2_LOCUS5782 [CAN8508836.1]
  LPMENU1EN2_LOCUS50277 [CAN8602241.1]
  LPMENU1EN1_LOCUS8370 [CAN8521484.1]
  LPMENU1EN1_LOCUS34026 [CAN8570845.1]
  LPMENU1EN2_LOCUS34402 [CAN8571853.1]
  LPMENU1EN1_LOCUS49356 [CAN8602968.1]
  LPMENU1EN2_LOCUS26945 [CAN8556809.1]
  LPMENU1EN2_LOCUS33411 [CAN8566644.1]
  LPMENU1EN2_LOCUS24536 (fragment) [CAN8548034.1]
  LPMENU1EN2_LOCUS8155 [CAN8513104.1]
  LPMENU1EN2_LOCUS20924 [CAN8543113.1]
  LPMENU1EN2_LOCUS53934 [CAN8610839.1]
  LPMENU1EN1_LOCUS16124 [CAN8537868.1]
  LPMENU1EN1_LOCUS11897 [CAN8531643.1]
  LPMENU1EN2_LOCUS49028 [CAN8599743.1]
  LPMENU1EN2_LOCUS24936 [CAN8548834.1]
  LPMENU1EN2_LOCUS5506 [CAN8508560.1]
  LPMENU1EN2_LOCUS33636 [CAN8567094.1]
  LPMENU1EN1_LOCUS21193 [CAN8549367.1]
  LPMENU1EN1_LOCUS34275 [CAN8571094.1]
  LPMENU1EN1_LOCUS5688 [CAN8518802.1]
  LPMENU1EN1_LOCUS557 (fragment) [CAN8510263.1]
  LPMENU1EN1_LOCUS54995 (fragment) [CAN8612962.1]
  LPMENU1EN1_LOCUS23103 [CAN8552415.1]
  LPMENU1EN1_LOCUS27854 [CAN8561829.1]
  LPMENU1EN2_LOCUS53975 (fragment) [CAN8610921.1]
  LPMENU1EN2_LOCUS9378 [CAN8515550.1]
  LPMENU1EN1_LOCUS21388 [CAN8549757.1]
  LPMENU1EN2_LOCUS28901 [CAN8558765.1]
  LPMENU1EN2_LOCUS22494 [CAN8544683.1]
  LPMENU1EN1_LOCUS27021 [CAN8560163.1]
  LPMENU1EN1_LOCUS27684 [CAN8561489.1]
  LPMENU1EN2_LOCUS58332 [CAN8619690.1]
  LPMENU1EN2_LOCUS27295 [CAN8557159.1]
  LPMENU1EN2_LOCUS17393 [CAN8532880.1]
  LPMENU1EN2_LOCUS2365 [CAN8505419.1]
  LPMENU1EN2_LOCUS9376 [CAN8515546.1]
  LPMENU1EN1_LOCUS5685 [CAN8518799.1]
  LPMENU1EN1_LOCUS5958 [CAN8519072.1]
  LPMENU1EN2_LOCUS38159 [CAN8576739.1]
  LPMENU1EN1_LOCUS27504 [CAN8561129.1]
  LPMENU1EN1_LOCUS7495 [CAN8520609.1]
  LPMENU1EN1_LOCUS52351 (fragment) [CAN8607528.1]
  LPMENU1EN1_LOCUS24501 [CAN8553813.1]
  LPMENU1EN1_LOCUS35013 [CAN8575548.1]
  LPMENU1EN2_LOCUS33432 [CAN8566686.1]
  LPMENU1EN1_LOCUS59396 [CAN8622539.1]
  LPMENU1EN1_LOCUS43007 [CAN8590857.1]
  LPMENU1EN2_LOCUS7311 [CAN8511416.1]
  LPMENU1EN1_LOCUS9677 [CAN8522791.1]
  LPMENU1EN1_LOCUS29434 [CAN8564989.1]
  LPMENU1EN1_LOCUS54952 [CAN8612876.1]
  LPMENU1EN1_LOCUS9679 [CAN8522793.1]
  LPMENU1EN2_LOCUS22606 [CAN8544795.1]
  LPMENU1EN1_LOCUS5686 [CAN8518800.1]
  LPMENU1EN2_LOCUS5507 [CAN8508561.1]
  LPMENU1EN2_LOCUS37953 [CAN8576327.1]
  LPMENU1EN2_LOCUS26473 [CAN8556337.1]
  LPMENU1EN1_LOCUS25474 [CAN8554786.1]
  LPMENU1EN2_LOCUS44880 [CAN8590860.1]
GT32
  LPMENU1EN2_LOCUS44263 [CAN8589626.1]
  LPMENU1EN1_LOCUS43649 [CAN8592141.1]
  LPMENU1EN1_LOCUS47535 [CAN8599326.1]
  LPMENU1EN1_LOCUS58064 [CAN8618337.1]
GT33
  LPMENU1EN2_LOCUS1214 [CAN8504268.1]
  LPMENU1EN2_LOCUS42797 (fragment) [CAN8587130.1]
  LPMENU1EN1_LOCUS1328 [CAN8511805.1]
  LPMENU1EN1_LOCUS45109 [CAN8594588.1]
GT34
  LPMENU1EN1_LOCUS22615 [CAN8551927.1]
  LPMENU1EN1_LOCUS32194 [CAN8569013.1]
  LPMENU1EN2_LOCUS25831 (fragment) [CAN8550624.1]
  LPMENU1EN1_LOCUS3057 [CAN8515263.1]
  LPMENU1EN2_LOCUS2938 [CAN8505992.1]
  LPMENU1EN1_LOCUS60936 (fragment) [CAN8625619.1]
  LPMENU1EN2_LOCUS59843 (fragment) [CAN8621882.1]
  LPMENU1EN1_LOCUS26346 (fragment) [CAN8555658.1]
  LPMENU1EN1_LOCUS11721 (fragment) [CAN8531291.1]
  LPMENU1EN1_LOCUS40525 [CAN8584134.1]
  LPMENU1EN2_LOCUS17560 (fragment) [CAN8533214.1]
  LPMENU1EN2_LOCUS22103 [CAN8544292.1]
  LPMENU1EN2_LOCUS54335 [CAN8611641.1]
  LPMENU1EN2_LOCUS52847 (fragment) [CAN8609020.1]
  LPMENU1EN1_LOCUS23755 [CAN8553067.1]
  LPMENU1EN2_LOCUS31550 [CAN8562922.1]
  LPMENU1EN2_LOCUS2931 [CAN8505985.1]
  LPMENU1EN2_LOCUS23229 [CAN8545420.1]
  LPMENU1EN1_LOCUS3062 [CAN8515273.1]
  LPMENU1EN1_LOCUS26347 (fragment) [CAN8555659.1]
  LPMENU1EN2_LOCUS2834 [CAN8505888.1]
  LPMENU1EN2_LOCUS25830 (fragment) [CAN8550622.1]
  LPMENU1EN1_LOCUS2959 [CAN8515067.1]
  LPMENU1EN2_LOCUS39835 [CAN8580091.1]
  LPMENU1EN2_LOCUS9917 (fragment) [CAN8516628.1]
GT35
  LPMENU1EN1_LOCUS9154 [CAN8522268.1]
  LPMENU1EN2_LOCUS8889 [CAN8514572.1]
  LPMENU1EN2_LOCUS17036 [CAN8532166.1]
  LPMENU1EN1_LOCUS12270 [CAN8532389.1]
GT37
  LPMENU1EN2_LOCUS53994 (fragment) [CAN8610959.1]
  LPMENU1EN1_LOCUS6023 [CAN8519137.1]
  LPMENU1EN1_LOCUS55018 (fragment) [CAN8613008.1]
  LPMENU1EN2_LOCUS19637 [CAN8541826.1]
  LPMENU1EN2_LOCUS26664 [CAN8556528.1]
  LPMENU1EN1_LOCUS27233 (fragment) [CAN8560587.1]
  LPMENU1EN1_LOCUS44872 [CAN8594351.1]
  LPMENU1EN2_LOCUS42128 (fragment) [CAN8586461.1]
  LPMENU1EN2_LOCUS26675 (fragment) [CAN8556539.1]
  LPMENU1EN1_LOCUS45784 (fragment) [CAN8595263.1]
  LPMENU1EN2_LOCUS26673 [CAN8556537.1]
  LPMENU1EN1_LOCUS25738 [CAN8555050.1]
  LPMENU1EN2_LOCUS26677 [CAN8556541.1]
  LPMENU1EN1_LOCUS25737 [CAN8555049.1]
  LPMENU1EN1_LOCUS27220 [CAN8560561.1]
  LPMENU1EN1_LOCUS20100 [CAN8547181.1]
  LPMENU1EN2_LOCUS25215 [CAN8549392.1]
  LPMENU1EN1_LOCUS27235 [CAN8560591.1]
  LPMENU1EN2_LOCUS25219 (fragment) [CAN8549400.1]
  LPMENU1EN1_LOCUS25742 [CAN8555054.1]
  LPMENU1EN1_LOCUS27230 [CAN8560581.1]
  LPMENU1EN2_LOCUS25213 [CAN8549388.1]
  LPMENU1EN1_LOCUS33194 [CAN8570013.1]
  LPMENU1EN2_LOCUS5844 [CAN8508898.1]
  LPMENU1EN2_LOCUS53995 (fragment) [CAN8610961.1]
  LPMENU1EN1_LOCUS55017 (fragment) [CAN8613006.1]
  LPMENU1EN2_LOCUS32563 [CAN8564948.1]
  LPMENU1EN2_LOCUS43061 [CAN8587394.1]
  LPMENU1EN1_LOCUS25735 [CAN8555047.1]
  LPMENU1EN1_LOCUS27232 (fragment) [CAN8560585.1]
  LPMENU1EN1_LOCUS25721 [CAN8555033.1]
  LPMENU1EN2_LOCUS25202 [CAN8549366.1]
GT39
  LPMENU1EN2_LOCUS49230 (fragment) [CAN8600147.1]
GT41
  LPMENU1EN1_LOCUS22309 [CAN8551584.1]
  LPMENU1EN1_LOCUS29091 [CAN8564303.1]
  LPMENU1EN2_LOCUS42041 [CAN8586374.1]
  LPMENU1EN1_LOCUS45879 [CAN8595358.1]
  LPMENU1EN2_LOCUS21807 [CAN8543996.1]
  LPMENU1EN2_LOCUS28558 [CAN8558422.1]
GT43
  LPMENU1EN1_LOCUS46396 [CAN8595875.1]
  LPMENU1EN2_LOCUS58466 [CAN8619824.1]
  LPMENU1EN1_LOCUS12640 (fragment) [CAN8533129.1]
  LPMENU1EN2_LOCUS41524 [CAN8585857.1]
  LPMENU1EN2_LOCUS51407 [CAN8604501.1]
  LPMENU1EN2_LOCUS15063 [CAN8528494.1]
  LPMENU1EN2_LOCUS2646 [CAN8505700.1]
  LPMENU1EN2_LOCUS16669 (fragment) [CAN8531432.1]
  LPMENU1EN1_LOCUS14220 [CAN8535964.1]
  LPMENU1EN2_LOCUS45794 [CAN8592688.1]
  LPMENU1EN1_LOCUS48124 [CAN8600504.1]
  LPMENU1EN2_LOCUS55346 [CAN8613663.1]
  LPMENU1EN2_LOCUS47174 [CAN8597432.1]
  LPMENU1EN1_LOCUS56354 [CAN8615680.1]
  LPMENU1EN1_LOCUS59516 [CAN8622779.1]
  LPMENU1EN1_LOCUS2778 [CAN8514705.1]
  LPMENU1EN1_LOCUS52512 [CAN8607689.1]
  LPMENU1EN1_LOCUS42071 [CAN8588985.1]
GT47
  LPMENU1EN1_LOCUS21012 [CAN8549005.1]
  LPMENU1EN1_LOCUS37895 (fragment) [CAN8581290.1]
  LPMENU1EN2_LOCUS194 [CAN8503248.1]
  LPMENU1EN1_LOCUS11345 [CAN8530539.1]
  LPMENU1EN2_LOCUS46148 (fragment) [CAN8593396.1]
  LPMENU1EN2_LOCUS14660 [CAN8528091.1]
  LPMENU1EN2_LOCUS765 [CAN8503819.1]
  LPMENU1EN2_LOCUS46149 (fragment) [CAN8593398.1]
  LPMENU1EN1_LOCUS39912 (fragment) [CAN8583521.1]
  LPMENU1EN2_LOCUS4769 (fragment) [CAN8507823.1]
  LPMENU1EN1_LOCUS41722 (fragment) [CAN8588287.1]
  LPMENU1EN2_LOCUS772 [CAN8503826.1]
  LPMENU1EN1_LOCUS29766 [CAN8565653.1]
  LPMENU1EN1_LOCUS40916 [CAN8584525.1]
  LPMENU1EN1_LOCUS39110 [CAN8582719.1]
  LPMENU1EN1_LOCUS54101 [CAN8611174.1]
  LPMENU1EN2_LOCUS3147 [CAN8506201.1]
  LPMENU1EN1_LOCUS863 [CAN8510875.1]
  LPMENU1EN1_LOCUS11251 (fragment) [CAN8530351.1]
  LPMENU1EN2_LOCUS60857 (fragment) [CAN8623910.1]
  LPMENU1EN2_LOCUS42385 [CAN8586718.1]
  LPMENU1EN1_LOCUS11249 [CAN8530347.1]
  LPMENU1EN2_LOCUS37257 [CAN8574935.1]
  LPMENU1EN1_LOCUS33012 (fragment) [CAN8569831.1]
  LPMENU1EN2_LOCUS1151 [CAN8504205.1]
  LPMENU1EN2_LOCUS29222 [CAN8559086.1]
  LPMENU1EN1_LOCUS12708 [CAN8533265.1]
  LPMENU1EN1_LOCUS42643 (fragment) [CAN8590129.1]
  LPMENU1EN2_LOCUS38332 [CAN8577085.1]
  LPMENU1EN1_LOCUS58070 [CAN8618343.1]
  LPMENU1EN2_LOCUS45243 (fragment) [CAN8591586.1]
  LPMENU1EN1_LOCUS45570 [CAN8595049.1]
  LPMENU1EN1_LOCUS43062 [CAN8590967.1]
  LPMENU1EN2_LOCUS37255 (fragment) [CAN8574931.1]
  LPMENU1EN1_LOCUS45527 [CAN8595006.1]
  LPMENU1EN2_LOCUS20541 [CAN8542730.1]
  LPMENU1EN2_LOCUS32379 (fragment) [CAN8564580.1]
  LPMENU1EN2_LOCUS10685 (fragment) [CAN8524116.1]
  LPMENU1EN1_LOCUS1267 [CAN8511683.1]
  LPMENU1EN2_LOCUS45244 (fragment) [CAN8591588.1]
  LPMENU1EN2_LOCUS39220 (fragment) [CAN8578861.1]
  LPMENU1EN1_LOCUS23575 [CAN8552887.1]
  LPMENU1EN2_LOCUS42336 [CAN8586669.1]
  LPMENU1EN1_LOCUS35739 [CAN8577000.1]
  LPMENU1EN1_LOCUS42640 (fragment) [CAN8590123.1]
  LPMENU1EN2_LOCUS16597 [CAN8531288.1]
  LPMENU1EN2_LOCUS17911 [CAN8533916.1]
  LPMENU1EN2_LOCUS767 [CAN8503821.1]
  LPMENU1EN2_LOCUS17990 [CAN8534074.1]
  LPMENU1EN1_LOCUS11250 [CAN8530349.1]
  LPMENU1EN2_LOCUS45245 [CAN8591590.1]
  LPMENU1EN2_LOCUS52250 [CAN8608423.1]
  LPMENU1EN2_LOCUS53079 [CAN8609252.1]
  LPMENU1EN2_LOCUS61904 [CAN8626004.1]
  LPMENU1EN2_LOCUS53858 [CAN8610687.1]
  LPMENU1EN2_LOCUS17988 (fragment) [CAN8534070.1]
  LPMENU1EN1_LOCUS858 [CAN8510865.1]
  LPMENU1EN2_LOCUS27130 [CAN8556994.1]
  LPMENU1EN1_LOCUS53257 [CAN8609486.1]
  LPMENU1EN1_LOCUS14644 [CAN8536388.1]
  LPMENU1EN1_LOCUS39007 [CAN8582616.1]
  LPMENU1EN2_LOCUS32374 (fragment) [CAN8564570.1]
  LPMENU1EN1_LOCUS29617 (fragment) [CAN8565355.1]
  LPMENU1EN2_LOCUS38432 [CAN8577285.1]
  LPMENU1EN1_LOCUS37897 [CAN8581294.1]
  LPMENU1EN1_LOCUS18673 (fragment) [CAN8540417.1]
  LPMENU1EN1_LOCUS277 [CAN8509703.1]
  LPMENU1EN1_LOCUS42641 (fragment) [CAN8590125.1]
  LPMENU1EN1_LOCUS54876 [CAN8612724.1]
  LPMENU1EN2_LOCUS17989 [CAN8534072.1]
  LPMENU1EN1_LOCUS859 [CAN8510867.1]
  LPMENU1EN2_LOCUS22005 [CAN8544194.1]
  LPMENU1EN2_LOCUS45241 (fragment) [CAN8591582.1]
  LPMENU1EN2_LOCUS40202 [CAN8580825.1]
  LPMENU1EN1_LOCUS4927 (fragment) [CAN8518041.1]
  LPMENU1EN1_LOCUS63033 [CAN8628075.1]
  LPMENU1EN1_LOCUS22518 [CAN8551830.1]
  LPMENU1EN2_LOCUS771 [CAN8503825.1]
  LPMENU1EN1_LOCUS3255 [CAN8515659.1]
  LPMENU1EN2_LOCUS44830 [CAN8590760.1]
  LPMENU1EN2_LOCUS35117 [CAN8572568.1]
  LPMENU1EN2_LOCUS6894 (fragment) [CAN8510582.1]
  LPMENU1EN1_LOCUS41721 (fragment) [CAN8588285.1]
  LPMENU1EN2_LOCUS10945 [CAN8524376.1]
  LPMENU1EN1_LOCUS33007 (fragment) [CAN8569826.1]
  LPMENU1EN1_LOCUS27685 [CAN8561491.1]
  LPMENU1EN1_LOCUS18420 [CAN8540164.1]
  LPMENU1EN1_LOCUS42639 (fragment) [CAN8590121.1]
  LPMENU1EN1_LOCUS42638 [CAN8590119.1]
  LPMENU1EN2_LOCUS57003 [CAN8616977.1]
  LPMENU1EN2_LOCUS29081 (fragment) [CAN8558945.1]
GT48
  LPMENU1EN1_LOCUS15659 (fragment) [CAN8537403.1]
  LPMENU1EN1_LOCUS14267 [CAN8536011.1]
  LPMENU1EN2_LOCUS13647 (fragment) [CAN8527078.1]
  LPMENU1EN2_LOCUS15954 [CAN8530002.1]
  LPMENU1EN1_LOCUS13333 [CAN8534515.1]
  LPMENU1EN2_LOCUS60843 [CAN8623882.1]
  LPMENU1EN2_LOCUS542 [CAN8503596.1]
  LPMENU1EN1_LOCUS61972 [CAN8627014.1]
  LPMENU1EN1_LOCUS26745 [CAN8556057.1]
  LPMENU1EN1_LOCUS15633 [CAN8537377.1]
  LPMENU1EN1_LOCUS15630 [CAN8537374.1]
  LPMENU1EN2_LOCUS5590 (fragment) [CAN8508644.1]
  LPMENU1EN2_LOCUS26205 [CAN8551387.1]
  LPMENU1EN2_LOCUS57406 [CAN8618764.1]
  LPMENU1EN1_LOCUS58474 [CAN8620695.1]
  LPMENU1EN2_LOCUS13673 [CAN8527104.1]
  LPMENU1EN1_LOCUS627 [CAN8510403.1]
  LPMENU1EN2_LOCUS394 [CAN8503448.1]
  LPMENU1EN2_LOCUS27048 [CAN8556912.1]
  LPMENU1EN2_LOCUS13670 [CAN8527101.1]
  LPMENU1EN2_LOCUS19888 [CAN8542077.1]
  LPMENU1EN1_LOCUS475 [CAN8510099.1]
  LPMENU1EN2_LOCUS15020 [CAN8528451.1]
  LPMENU1EN1_LOCUS20352 [CAN8547685.1]
  LPMENU1EN1_LOCUS27607 [CAN8561335.1]

Together, these records describe Melica nutans (part 3 of 4).